Nitrogen metabolism in unclassified Parabacteroides (metagenomic species pangenome msp_0694)
Subsystem of Gut microbiome atlas model msp_0694, a genome-scale metabolic model of unclassified Parabacteroides (metagenomic species pangenome msp_0694). It holds 3 reactions.
The model file names no subsystems; reactions are grouped by the subsystem or pathway that their identifiers have in BiGG, VMH, KEGG or MetaCyc, so a group may be only a fragment of its pathway.

1. Ammonia:(acceptor) oxidoreductase, EC 1.7.1.10, 1.7.99.1
   NADH + 2 H+ + Hydroxylamine → H2O + NAD + NH3  (cytosol)

2. Nitrile aminohydrolase, EC 3.5.5.1, 3.5.5.2, 3.5.5.5, 3.5.5.7
   2 H2O + R-CN ⇌ NH3 + Carboxylic acid  (cytosol)

3. ATP:carbamate phosphotransferase, EC 2.7.2.2
   ADP + Carbamoylphosphate → ATP + H+ + Carbamate  (cytosol)